# Lysosome - Sedimentisphaera cyanobacteriorum L21-RPul-D3
KEGG pathway pbu04142
Organism: Sedimentisphaera cyanobacteriorum L21-RPul-D3 (Prokaryotes > Bacteria > Planctomycetota > Sedimentisphaera)
Projected from a reference pathway through KEGG orthologs, so not all of it need apply to this organism.
Class: Cellular Processes > Transport and catabolism

Lysosomes are membrane-delimited organelles in animal cells serving as the cell's main digestive compartment to which all sorts of macromolecules are delivered for degradation. They contain more than 40 hydrolases in an acidic environment (pH of about 5). After synthesis in the ER, lysosomal enzymes are decorated with mannose-6-phosphate residues, which are recognized by mannose-6-phosphate receptors in the trans-Golgi network. They are packaged into clathrin-coated vesicles and are transported to late endosomes. Substances for digestion are acquired by the lysosomes via a series of processes including endocytosis, phagocytosis, and autophagy.

Genes:
* pkn1_1 (L21SP3_00042): Serine/threonine-protein kinase pkn1 [K13444; EC 1.8.3.7]
* L21SP3_02091: putative Fe-S protein [K01205; EC 3.2.1.50]
* L21SP3_00388: O-Glycosyl hydrolase [K01202; EC 3.2.1.46]
* uidA (L21SP3_01560): Beta-glucuronidase [K01195; EC 3.2.1.31]
* L21SP3_01290: Alpha-L-fucosidase [K01206; EC 3.2.1.51]
* L21SP3_01293: Alpha-L-fucosidase [K01206; EC 3.2.1.51]
* exo_I (L21SP3_01562): Beta-hexosaminidase [K12373; EC 3.2.1.52]
* nedA_3 (L21SP3_00913): Sialidase precursor [K01186; EC 3.2.1.18]
* atsA_28 (L21SP3_02067): Arylsulfatase [K01135; EC 3.1.6.12]
* L21SP3_01596: Arylsulfatase [K01565; EC 3.10.1.1]
* L21SP3_01734: Arylsulfatase [K01565; EC 3.10.1.1]
